Protein modification > lipidation > glycophosphatidylinositol (GPI) anchor addition > GPI pre-assembly > phosphodiesterase (PIG-O)
Aegilops tauschii, MapMan bin assignment (PLAZA 5.0)

Identifier: 18.3.4.1.8
Parent bin: Protein modification > lipidation > glycophosphatidylinositol (GPI) anchor addition > GPI pre-assembly

Genes assigned to this bin (1):
- AET5Gv20268600
